Organism: Allofrancisella frigidaquae. Proteins placed by automatic annotation (unreviewed entries).

Member: long-chain-acyl-CoA dehydrogenase (EC 1.3.8.8); medium-chain acyl-CoA dehydrogenase (EC 1.3.8.7). Genes: E3E15_01930 (A0A6M3HSS0)
  a long-chain 2,3-saturated fatty acyl-CoA + oxidized [electron-transfer flavoprotein] + H(+) = a long-chain (2E)-enoyl-CoA + reduced [electron-transfer flavoprotein] [RHEA:17721]
  a medium-chain 2,3-saturated fatty acyl-CoA + oxidized [electron-transfer flavoprotein] + H(+) = a medium-chain (2E)-enoyl-CoA + reduced [electron-transfer flavoprotein] [RHEA:14477]
Member: 3-hydroxyacyl-CoA dehydrogenase (EC 1.1.1.35). Genes: E3E15_01925 (A0A6M3HSJ4)
  a (3S)-3-hydroxyacyl-CoA + NAD(+) = a 3-oxoacyl-CoA + NADH + H(+) [RHEA:22432]

Pathway: fatty acid beta-oxidation (lipid metabolism) in Allofrancisella frigidaquae.
